EMBL GEMs Mycobacterium lacus DSM 44577: Lipopolysaccharide Biosynthesis / Recycling
Organism: Mycobacterium lacus DSM 44577
4 reactions.
The model file names no subsystems; reactions are grouped by the subsystem or pathway that their identifiers have in BiGG, VMH, KEGG or MetaCyc, so a group may be only a fragment of its pathway.

1. Galactosyltransferase LPS O antigen biosynthesis
   Undecaprenyl phosphate + UDPgalactose → UMP + Undecaprenyl-diphosphate-galactose  (cytosol)

2. Rhamnosyl transferase LPS O antigen biosynthesis
   DTDP-L-rhamnose + Undecaprenyl-diphosphate-galactose → DTDP + H+ + Undecaprenyl-diphosphate-galactose-rhamnose  (cytosol)

3. Mannosyl transferase LPS O antigen biosynthesis
   GDP-D-mannose + Undecaprenyl-diphosphate-galactose-rhamnose → GDP + H+ + Undecaprenyl-diphosphate-galactose-rhamnose-mannose  (cytosol)

4. Abequosyl transferase LPS O antigen biosynthesis
   Undecaprenyl-diphosphate-galactose-rhamnose-mannose + CDP-abequose → CDP + H+ + Undecaprenyl diphosphate galactose-rhamnose-mannose-abequose  (cytosol)